Organism: Ananas comosus
Source: MapMan bin assignment (PLAZA 5.0)

Transcription factor (2):
Aco010145, Aco014587

Regulatory protein (4):
- LOC109716302 (SPX domain-containing protein 1-like)
- LOC109719439 (SPX domain-containing protein 4)
- Aco003983
- LOC109719300 (SPX domain-containing protein 5-like)

MapMan bin: Nutrient uptake > phosphorus assimilation > phosphate signalling
Identifier: 25.3.1
Parent bin: Nutrient uptake > phosphorus assimilation
Child terms with annotated genes: Nutrient uptake > phosphorus assimilation > phosphate signalling > transcription factor (PHR1) (2); Nutrient uptake > phosphorus assimilation > phosphate signalling > regulatory protein (SPX) (4)
